Tetracycline biosynthesis in Drosophila persimilis
Subsystem of Path2Models BMID000000141359, a genome-scale metabolic model of Drosophila persimilis. It holds 1 reaction and 1 gene.
The model assigns no subsystems; reactions are grouped by the KEGG pathway of their KEGG reaction, so a group may be only a fragment of its pathway. Arrows are two-way because the pipeline did not curate directions.

1. Acetyl-CoA:carbon-dioxide ligase (ADP-forming) (MNXR358_i), EC 6.4.1.2
   H(+) + malonyl-CoA(5-) + ADP + phosphate ⇌ acetyl-CoA(4-) + ATP + bicarbonate  (intracellular)
   Genes: ACC
   KEGG R00742